(R)-mevalonate degradation in Bordetella genomosp. 11

Class: Metabolic intermediate metabolism. Proteins placed by automatic annotation (unreviewed entries).

Sub-pathway: (S)-3-hydroxy-3-methylglutaryl-CoA from (R)-mevalonate
Step 1 of 1: hydroxymethylglutaryl-CoA reductase (EC 1.1.1.88). Genes: CAL28_02640 (A0A261UXN4)
  (R)-mevalonate + 2 NAD(+) + CoA = (3S)-3-hydroxy-3-methylglutaryl-CoA + 2 NADH + 2 H(+) [RHEA:14833]
